Organism: Tribolium castaneum. Proteins placed by automatic annotation (unreviewed entries).

Member: succinate-semialdehyde dehydrogenase (NAD(+)) (EC 1.2.1.24); succinate-semialdehyde dehydrogenase [NAD(P)(+)] (EC 1.2.1.16). Genes: AUGUSTUS-3.0.2_11254 (TcasGA2_TC011254, D6X3H7)
  succinate semialdehyde + NAD(+) + H2O = succinate + NADH + 2 H(+) [RHEA:13217]

Pathway: 4-aminobutanoate degradation (amino-acid degradation) in Tribolium castaneum.
